Tryptophan metabolism in unclassified Bacteroidales (metagenomic species pangenome msp_0987)
Subsystem of Gut microbiome atlas model msp_0987, a genome-scale metabolic model of unclassified Bacteroidales (metagenomic species pangenome msp_0987). It holds 5 reactions.
The model file names no subsystems; reactions are grouped by the subsystem or pathway that their identifiers have in BiGG, VMH, KEGG or MetaCyc, so a group may be only a fragment of its pathway.

1. Indole-3-acetaldehyde:NAD+ oxidoreductase, EC 1.2.1.3
   H2O + NAD + Indoleacetaldehyde -> NADH + 2 H+ + Indoleacetate  (cytosol)

2. Indole-3-acetamide amidohydrolase, EC 3.5.1.4
   H2O + Indole-3-acetamide -> NH3 + Indoleacetate  (cytosol)

3. S-Adenosyl-L-homocysteine:N-acetylserotonin O-methyltransferase, EC 2.1.1.4
   S-Adenosyl-L-methionine + N-Acetylserotonin -> S-Adenosyl-homocysteine + H+ + Melatonin  (cytosol)

4. 5-Hydroxyindoleacetaldehyde:NAD+ oxidoreductase, EC 1.2.1.3
   H2O + NAD + 5-Hydroxyindoleacetaldehyde -> NADH + 2 H+ + 5-Hydroxyindoleacetate  (cytosol)

5. S-Adenosyl-L-methionine:N-acetylserotonin O-methyltransferase, EC 2.1.1.4
   S-Adenosyl-L-methionine + 5-Hydroxyindoleacetate -> S-Adenosyl-homocysteine + H+ + 5-Methoxyindoleacetate  (cytosol)